Lipoprotein biosynthesis (N-acyl transfer) in Corynebacterium qintianiae

Class: Protein modification. Proteins placed by automatic annotation (unreviewed entries).

Member: apolipoprotein N-acyltransferase (EC 2.3.1.269). Genes: lnt (G7Y29_05345, A0A7T0PET8)
  N-terminal S-1,2-diacyl-sn-glyceryl-L-cysteinyl-[lipoprotein] + a glycerophospholipid = N-acyl-S-1,2-diacyl-sn-glyceryl-L-cysteinyl-[lipoprotein] + a 2-acyl-sn-glycero-3-phospholipid + H(+) [RHEA:48228]
